Pathway: Carbon fixation pathways in prokaryotes - Mycobacterium lacus
KEGG pathway mlj00720
Organism: Mycobacterium lacus (Prokaryotes > Bacteria > Actinomycetota > Mycobacterium)
Derived from the reference map by orthology, which does not show that the pathway is active here.
Only part of this genome's gene assignments is listed here.
Class: Metabolism > Energy metabolism

[Phosphate acetyltransferase-acetate kinase pathway, acetyl-CoA => acetate (module M00579, complete in this genome)]
1) Acetyl-CoA <=> Acetyl phosphate. Acetyl-CoA + Orthophosphate <=> CoA + Acetyl phosphate (R00230, EC 2.3.1.8). Catalysed by phosphate acetyltransferase: pta (MLAC_37670).
2) Acetyl phosphate <=> Acetate. ATP + Acetate <=> ADP + Acetyl phosphate (R00315, EC 2.7.2.1). Catalysed by acetate kinase: ackA (MLAC_37660).

[Reductive citrate cycle (Arnon-Buchanan cycle) (module M00173, partly present)]
1) Acetyl-CoA => Pyruvate. 2 Reduced ferredoxin + Acetyl-CoA + CO2 + 2 H+ <=> 2 Oxidized ferredoxin + Pyruvate + CoA (R01196, EC 1.2.7.11). Catalysed by 2-oxoglutarate/2-oxoacid ferredoxin oxidoreductase subunit alpha: MLAC_25380; 2-oxoglutarate/2-oxoacid ferredoxin oxidoreductase subunit beta: korB (MLAC_25370).
2) Pyruvate => Phosphoenolpyruvate. ATP + Pyruvate + H2O <=> AMP + Phosphoenolpyruvate + Orthophosphate (R00199, EC 2.7.9.2). Catalysed by pyruvate, water dikinase: MLAC_23360. Alternatively: ATP + Pyruvate + Orthophosphate <=> AMP + Phosphoenolpyruvate + Diphosphate (R00206, EC 2.7.9.1). Catalysed by pyruvate, orthophosphate dikinase: ppdK (MLAC_07140).
3) Phosphoenolpyruvate => Oxaloacetate. Orthophosphate + Oxaloacetate <=> H2O + Phosphoenolpyruvate + CO2 (R00345, EC 4.1.1.31). Catalysed by phosphoenolpyruvate carboxylase: ppc (MLAC_13070).
Alternative to steps 2-3: Pyruvate => Oxaloacetate. ATP + Pyruvate + HCO3- <=> ADP + Orthophosphate + Oxaloacetate (R00344, EC 6.4.1.1). Catalysed by pyruvate carboxylase: pca (MLAC_29000).
4) Oxaloacetate => (S)-Malate. (S)-Malate + NAD+ <=> Oxaloacetate + NADH + H+ (R00342, EC 1.1.1.37). Catalysed by malate dehydrogenase: mdh (MLAC_08660).
5) (S)-Malate <=> Fumarate. (S)-Malate <=> Fumarate + H2O (R01082, EC 4.2.1.2). Catalysed by fumarate hydratase, class II: fumC (MLAC_06740).
6) Fumarate <=> Succinate. Quinone + Succinate <=> Hydroquinone + Fumarate (R02164, EC 1.3.5.1). Catalysed by succinate dehydrogenase flavoprotein subunit: sdhA (MLAC_32900), MLAC_39380; succinate dehydrogenase iron-sulfur subunit: sdhB (MLAC_32910), MLAC_39390; succinate dehydrogenase cytochrome b subunit: sdhC (MLAC_32880); succinate dehydrogenase membrane anchor subunit: sdhD (MLAC_32890); succinate dehydrogenase flavoprotein subunit: frdA (MLAC_14340); succinate dehydrogenase iron-sulfur subunit: frdB (MLAC_14350); succinate dehydrogenase subunit C: frdC (MLAC_14360); succinate dehydrogenase subunit D: frdD (MLAC_14370).
7) Succinate => Succinyl-CoA. ATP + Succinate + CoA <=> ADP + Orthophosphate + Succinyl-CoA (R00405, EC 6.2.1.5). Catalysed by succinyl-CoA synthetase alpha subunit: sucD (MLAC_32040); succinyl-CoA synthetase beta subunit: sucC (MLAC_32050).
8) Succinyl-CoA => 2-Oxoglutarate. 2 Reduced ferredoxin + Succinyl-CoA + CO2 + 2 H+ <=> 2 Oxidized ferredoxin + 2-Oxoglutarate + CoA (R01197, EC 1.2.7.11, 1.2.7.3). Catalysed by 2-oxoglutarate/2-oxoacid ferredoxin oxidoreductase subunit alpha: MLAC_25380; 2-oxoglutarate/2-oxoacid ferredoxin oxidoreductase subunit beta: korB.
9) 2-Oxoglutarate => Isocitrate. Isocitrate + NADP+ <=> 2-Oxoglutarate + CO2 + NADPH + H+ (R00267, EC 1.1.1.42). Catalysed by isocitrate dehydrogenase: icd (MLAC_33070), icd2 (MLAC_41910).
10) Isocitrate => cis-Aconitate. Isocitrate <=> cis-Aconitate + H2O (R01900, EC 4.2.1.3). Catalysed by aconitate hydratase: acn (MLAC_13420).
11) cis-Aconitate => Citrate. Citrate <=> cis-Aconitate + H2O (R01325, EC 4.2.1.3). Catalysed by aconitate hydratase: acn.
12) Citrate => (3S)-Citryl-CoA. Reaction R01322.
13) (3S)-Citryl-CoA => Oxaloacetate + Acetyl-CoA. Reaction R00354.

[Further reactions]
(S)-Methylmalonyl-CoA => (R)-Methylmalonyl-CoA. (R)-Methylmalonyl-CoA <=> (S)-Methylmalonyl-CoA (R02765, EC 5.1.99.1). Catalysed by methylmalonyl-CoA/ethylmalonyl-CoA epimerase: MLAC_09890.
(R)-Methylmalonyl-CoA <=> Succinyl-CoA (R00833, EC 5.4.99.2). Catalysed by methylmalonyl-CoA mutase: mutA (MLAC_13640), mutB (MLAC_13650); methylmalonyl-CoA mutase, N-terminal domain: MLAC_01940; methylmalonyl-CoA mutase, C-terminal domain: MLAC_01950.
2-Methylfumaryl-CoA <=> 3-Methylfumaryl-CoA (R09283, EC 5.4.1.3). Catalysed by 2-methylfumaryl-CoA isomerase: MLAC_10180.
Acetoacetyl-CoA => Acetyl-CoA. 2 Acetyl-CoA <=> CoA + Acetoacetyl-CoA (R00238, EC 2.3.1.16, 2.3.1.9). Catalysed by acetyl-CoA C-acetyltransferase: ltp3_1 (MLAC_00200), atoB (MLAC_02040), fadA (MLAC_03420), MLAC_04090, fadA3 (MLAC_06350), fadA4 (MLAC_09900), MLAC_10170, MLAC_18100, fadA2 (MLAC_39440), fadA6 (MLAC_47520), fadA5 (MLAC_47620), ltp3_2 (MLAC_47920).
10-Formyltetrahydrofolate => 5,10-Methenyltetrahydrofolate. 5,10-Methenyltetrahydrofolate + H2O <=> 10-Formyltetrahydrofolate + H+ (R01655, EC 3.5.4.9). Catalysed by methylenetetrahydrofolate dehydrogenase (NADP+) / methenyltetrahydrofolate cyclohydrolase: folD (MLAC_33190).
5,10-Methenyltetrahydrofolate => 5,10-Methylenetetrahydrofolate. 5,10-Methylenetetrahydrofolate + NADP+ <=> 5,10-Methenyltetrahydrofolate + NADPH (R01220, EC 1.5.1.5). Catalysed by methylenetetrahydrofolate dehydrogenase (NADP+) / methenyltetrahydrofolate cyclohydrolase: folD.
Acetate => Acetyl-CoA. ATP + Acetate + CoA <=> AMP + Diphosphate + Acetyl-CoA (R00235, EC 6.2.1.1). Catalysed by acetyl-CoA synthetase: acsA_1 (MLAC_23520), acsA_2 (MLAC_46300).

[Modules complete in this genome]
Phosphate acetyltransferase-acetate kinase pathway, acetyl-CoA => acetate (M00579)
